Organism: Streptococcus oralis. Proteins placed by automatic annotation (unreviewed entries).

Member: UDP-glucose 4-epimerase (EC 5.1.3.2). Genes: galE2 (Q4441_06990, M9VRS7)
  UDP-alpha-D-glucose = UDP-alpha-D-galactose [RHEA:22168]

Pathway: galactose metabolism (carbohydrate metabolism) in Streptococcus oralis.
